Pyridoxal 5'-phosphate salvage in Micromonospora polyrhachis

Class: Cofactor metabolism. Proteins placed by automatic annotation (unreviewed entries).

Sub-pathway: pyridoxal 5'-phosphate from pyridoxine 5'-phosphate
Step 1 of 1: pyridoxal 5'-phosphate synthase (EC 1.4.3.5). Genes: pdxH (FHR38_002156, A0A7W7SP99)
  pyridoxine 5'-phosphate + O2 = pyridoxal 5'-phosphate + H2O2 [RHEA:15149]
  pyridoxamine 5'-phosphate + O2 + H2O = pyridoxal 5'-phosphate + H2O2 + NH4(+) [RHEA:15817]
